# Tryptophan metabolism - Branchiostoma belcheri (Belcher's lancelet)
KEGG pathway bbel00380
Organism: Branchiostoma belcheri (Belcher's lancelet) (Eukaryotes > Animals > other Chordates > Cephalochordates)
Projected from a reference pathway through KEGG orthologs, so not all of it need apply to this organism.
Class: Metabolism > Amino acid metabolism

Tryptophan metabolism, tryptophan => kynurenine => 2-aminomuconate (module M00038, complete in this genome)
Step 1: L-Tryptophan => L-Formylkynurenine. L-Tryptophan + Oxygen <=> L-Formylkynurenine (R00678, EC 1.13.11.11, 1.13.11.52). Catalysed by tryptophan 2,3-dioxygenase: 109487656; indoleamine 2,3-dioxygenase: 109475153.
Step 2: L-Formylkynurenine => L-Kynurenine. L-Formylkynurenine + H2O <=> Formate + L-Kynurenine (R01959, EC 3.5.1.9). Catalysed by arylformamidase: 109466078.
Step 3: L-Kynurenine => 3-Hydroxy-L-kynurenine. L-Kynurenine + Oxygen + NADPH + H+ <=> 3-Hydroxy-L-kynurenine + NADP+ + H2O (R01960, EC 1.14.13.9). Catalysed by kynurenine 3-monooxygenase: 109483764.
Step 4: 3-Hydroxy-L-kynurenine => 3-Hydroxyanthranilate. 3-Hydroxy-L-kynurenine + H2O <=> 3-Hydroxyanthranilate + L-Alanine (R02668, EC 3.7.1.3). Catalysed by kynureninase: 109477676.
Step 5: 3-Hydroxyanthranilate => 2-Amino-3-carboxymuconate semialdehyde. 3-Hydroxyanthranilate + Oxygen <=> 2-Amino-3-carboxymuconate semialdehyde (R02665, EC 1.13.11.6). Catalysed by 3-hydroxyanthranilate 3,4-dioxygenase: 109471014.
Step 6: 2-Amino-3-carboxymuconate semialdehyde => 2-Aminomuconate semialdehyde. 2-Amino-3-carboxymuconate semialdehyde <=> 2-Aminomuconate semialdehyde + CO2 (R04323, EC 4.1.1.45). Catalysed by aminocarboxymuconate-semialdehyde decarboxylase: 109478120.
Step 7: 2-Aminomuconate semialdehyde => 2-Aminomuconate. 2-Aminomuconate semialdehyde + NAD+ + H2O <=> 2-Aminomuconate + H+ + NADH (R03889, EC 1.2.1.32). Catalysed by aminomuconate-semialdehyde dehydrogenase: 109476323.

Melatonin biosynthesis, animals, tryptophan => serotonin => melatonin (module M00037, partly present)
Step 1: L-Tryptophan => 5-Hydroxy-L-tryptophan. Tetrahydrobiopterin + L-Tryptophan + Oxygen <=> 5-Hydroxy-L-tryptophan + Dihydrobiopterin + H2O (R01814, EC 1.14.16.4). Catalysed by tryptophan 5-monooxygenase: 109480215.
Step 2: 5-Hydroxy-L-tryptophan => Serotonin. 5-Hydroxy-L-tryptophan <=> Serotonin + CO2 (R02701, EC 4.1.1.28). Catalysed by aromatic-L-amino-acid/L-tryptophan decarboxylase: 109471696, 109462022, 109483075.
Step 3: Serotonin => N-Acetylserotonin. Reaction R02911. No gene is listed for this step.
Step 4: N-Acetylserotonin => Melatonin. S-Adenosyl-L-methionine + N-Acetylserotonin <=> S-Adenosyl-L-homocysteine + Melatonin (R03130, EC 2.1.1.4). Catalysed by acetylserotonin O-methyltransferase: 109477119.

Further reactions
- L-Tryptophan => Tryptamine. L-Tryptophan <=> Tryptamine + CO2 (R00685, EC 4.1.1.105, 4.1.1.28). Catalysed by aromatic-L-amino-acid/L-tryptophan decarboxylase: 109471696, 109462022, 109483075.
- 3-Hydroxyanthranilate => Cinnavalininate. 2 3-Hydroxyanthranilate + 4 Oxygen <=> Cinnavalininate + 2 Superoxide + 2 Hydrogen peroxide + 2 H+ (R02670, EC 1.11.1.6). Catalysed by catalase: 109480249.
- Indole-3-acetaldehyde => Indole-3-acetate. Indole-3-acetaldehyde + NAD+ + H2O <=> Indole-3-acetate + NADH + H+ (R02678, EC 1.2.1.3). Catalysed by aldehyde dehydrogenase (NAD+): 109463444, 109467600, 109476506; aldehyde dehydrogenase family 9 member A1: 109466188; aldehyde dehydrogenase family 7 member A1: 109476845.
- (Indol-3-yl)acetamide => Indole-3-acetate. (Indol-3-yl)acetamide + H2O <=> Indole-3-acetate + Ammonia (R03096, EC 3.5.1.4). Catalysed by amidase: 109476898, 109477081.
- L-Formylkynurenine => Formylanthranilate. L-Formylkynurenine + H2O <=> Formylanthranilate + L-Alanine (R03936, EC 3.7.1.3). Catalysed by kynureninase: 109477676.
- Formylanthranilate => Anthranilate. Formylanthranilate + H2O <=> Formate + Anthranilate (R00988, EC 3.5.1.9). Catalysed by arylformamidase: 109466078.
- L-Kynurenine => Anthranilate. L-Kynurenine + H2O <=> Anthranilate + L-Alanine (R00987, EC 3.7.1.3). Catalysed by kynureninase: 109477676.
- L-Kynurenine => 4-(2-Aminophenyl)-2,4-dioxobutanoate. L-Kynurenine + 2-Oxoglutarate <=> 4-(2-Aminophenyl)-2,4-dioxobutanoate + L-Glutamate (R01956, EC 2.6.1.7). Catalysed by kynurenine---oxoglutarate transaminase / cysteine-S-conjugate beta-lyase / glutamine---phenylpyruvate transaminase: 109466090; kynurenine/2-aminoadipate aminotransferase: 109467981, 109467993, 109476420.
- 3-Hydroxy-L-kynurenine => 4-(2-Amino-3-hydroxyphenyl)-2,4-dioxobutanoate. 3-Hydroxy-L-kynurenine + 2-Oxoglutarate <=> 4-(2-Amino-3-hydroxyphenyl)-2,4-dioxobutanoate + L-Glutamate (R04171, EC 2.6.1.7). Catalysed by kynurenine---oxoglutarate transaminase / cysteine-S-conjugate beta-lyase / glutamine---phenylpyruvate transaminase: 109466090; kynurenine/2-aminoadipate aminotransferase: 109467981, 109467993, 109476420.
- 3-Hydroxykynurenamine => 4,8-Dihydroxyquinoline. 3-Hydroxykynurenamine + Oxygen <=> 4,8-Dihydroxyquinoline + Ammonia + Hydrogen peroxide (R04907, EC 1.4.3.4). Catalysed by monoamine oxidase: 109477217, 109485080, 109485081, 109463786, 109463844, 109471637, 109471638, 109464470, 109483334.
- 2-Oxoadipate => Glutaryl-CoA. 2-Oxoadipate + CoA + NAD+ <=> Glutaryl-CoA + CO2 + NADH + H+ (R01933, EC 1.2.1.-). Catalysed by dihydrolipoyl dehydrogenase: 109486523; 2-oxoglutarate dehydrogenase E2 component (dihydrolipoamide succinyltransferase): 109472242; 2-oxoadipate dehydrogenase E1 component: 109472245.
- Glutaryl-CoA => Crotonoyl-CoA. Glutaryl-CoA + Electron-transferring flavoprotein <=> Crotonoyl-CoA + Reduced electron-transferring flavoprotein + CO2 (R02488, EC 1.3.8.6). Catalysed by glutaryl-CoA dehydrogenase: 109486135.
- Crotonoyl-CoA => (S)-3-Hydroxybutanoyl-CoA. (S)-3-Hydroxybutanoyl-CoA <=> Crotonoyl-CoA + H2O (R03026, EC 4.2.1.17). Catalysed by enoyl-CoA hydratase: 109464975; enoyl-CoA hydratase / 3-hydroxyacyl-CoA dehydrogenase / 3,2-trans-enoyl-CoA isomerase: 109480267, 109465671; enoyl-CoA hydratase / long-chain 3-hydroxyacyl-CoA dehydrogenase: 109480946.
- (S)-3-Hydroxybutanoyl-CoA => Acetoacetyl-CoA. (S)-3-Hydroxybutanoyl-CoA + NAD+ <=> Acetoacetyl-CoA + NADH + H+ (R01975, EC 1.1.1.35). Catalysed by 3-hydroxyacyl-CoA dehydrogenase: 109474151; enoyl-CoA hydratase / 3-hydroxyacyl-CoA dehydrogenase / 3,2-trans-enoyl-CoA isomerase: 109480267, 109465671.
- Acetoacetyl-CoA => Acetyl-CoA. 2 Acetyl-CoA <=> CoA + Acetoacetyl-CoA (R00238, EC 2.3.1.9). Catalysed by acetyl-CoA C-acetyltransferase: 109469266, 109481137.
- 5-Hydroxy-L-tryptophan => 5-Hydroxy-N-formylkynurenine. 5-Hydroxy-L-tryptophan + Oxygen <=> 5-Hydroxy-N-formylkynurenine (R02702, EC 1.13.11.52). Catalysed by indoleamine 2,3-dioxygenase: 109475153.
- 5-Hydroxy-N-formylkynurenine => 5-Hydroxykynurenine. 5-Hydroxy-N-formylkynurenine + H2O <=> 5-Hydroxykynurenine + Formate (R04911, EC 3.5.1.9). Catalysed by arylformamidase: 109466078.
- 5-Hydroxykynurenine => 5-Hydroxykynurenamine. 5-Hydroxykynurenamine + CO2 <=> 5-Hydroxykynurenine (R04909, EC 4.1.1.28). Catalysed by aromatic-L-amino-acid/L-tryptophan decarboxylase: 109471696, 109462022, 109483075.
- 5-Hydroxykynurenamine => 4,6-Dihydroxyquinoline. 5-Hydroxykynurenamine + H2O + Oxygen <=> 4,6-Dihydroxyquinoline + Ammonia + Hydrogen peroxide + H2O (R04908, EC 1.4.3.4). Catalysed by monoamine oxidase: 109477217, 109485080, 109485081, 109463786, 109463844, 109471637, 109471638, 109464470, 109483334.
- Serotonin => 5-Hydroxyindoleacetaldehyde. Serotonin + H2O + Oxygen <=> 5-Hydroxyindoleacetaldehyde + Ammonia + Hydrogen peroxide (R02908, EC 1.4.3.4). Catalysed by monoamine oxidase: 109477217, 109485080, 109485081, 109463786, 109463844, 109471637, 109471638, 109464470, 109483334.
- 5-Hydroxyindoleacetaldehyde => 5-Hydroxyindoleacetate. 5-Hydroxyindoleacetaldehyde + NAD+ + H2O <=> 5-Hydroxyindoleacetate + H+ + NADH (R04903, EC 1.2.1.3). Catalysed by aldehyde dehydrogenase (NAD+): 109463444, 109467600, 109476506; aldehyde dehydrogenase family 9 member A1: 109466188; aldehyde dehydrogenase family 7 member A1: 109476845.
- 5-Hydroxyindoleacetate => 5-Methoxyindoleacetate. S-Adenosyl-L-methionine + 5-Hydroxyindoleacetate <=> S-Adenosyl-L-homocysteine + 5-Methoxyindoleacetate (R04905, EC 2.1.1.4). Catalysed by acetylserotonin O-methyltransferase: 109477119.
- 5-Hydroxyindoleacetaldehyde => 5-Hydroxyindoleacetate. 5-Hydroxyindoleacetaldehyde + Oxygen + H2O <=> 5-Hydroxyindoleacetate + Hydrogen peroxide (R04904, EC 1.2.3.1). Catalysed by aldehyde oxidase: 109484006.
- Serotonin => Formyl-5-hydroxykynurenamine. Serotonin + Oxygen <=> Formyl-5-hydroxykynurenamine (R02909, EC 1.13.11.52). Catalysed by indoleamine 2,3-dioxygenase: 109475153.
- Serotonin => N-Methylserotonin. S-Adenosyl-L-methionine + Serotonin <=> S-Adenosyl-L-homocysteine + N-Methylserotonin (R02910, EC 2.1.1.49). Catalysed by methyltransferase: 109485111, 109478432, 109468493.
- Melatonin => Formyl-N-acetyl-5-methoxykynurenamine. Melatonin + Oxygen <=> Formyl-N-acetyl-5-methoxykynurenamine (R03628, EC 1.13.11.52). Catalysed by indoleamine 2,3-dioxygenase: 109475153.
- Melatonin => 6-Hydroxymelatonin. Melatonin + [Reduced NADPH---hemoprotein reductase] + Oxygen <=> 6-Hydroxymelatonin + [Oxidized NADPH---hemoprotein reductase] + H2O (R03629, EC 1.14.14.1). Catalysed by cytochrome P450 family 1 subfamily A1: 109480286.
- Tryptamine => Indole-3-acetaldehyde. Tryptamine + H2O + Oxygen <=> Indole-3-acetaldehyde + Ammonia + Hydrogen peroxide (R02173, EC 1.4.3.22, 1.4.3.4). Catalysed by monoamine oxidase: 109477217, 109485080, 109485081, 109463786, 109463844, 109471637, 109471638, 109464470, 109483334; diamine oxidase: 109473389, 109473390, 109473691, 109473692, 109473966, 109475039.
- Tryptamine => N-Methyltryptamine. S-Adenosyl-L-methionine + Tryptamine <=> S-Adenosyl-L-homocysteine + N-Methyltryptamine (R02174, EC 2.1.1.49). Catalysed by methyltransferase: 109485111, 109478432, 109468493.

Compounds on the reference map, across all species
Acetyl-CoA; L-Tryptophan; Anthranilate; 2-Oxoadipate; L-Kynurenine; Indolepyruvate; Acetoacetyl-CoA; Tryptamine; Indole; Glutaryl-CoA; 3-Hydroxyanthranilate; Indole-3-acetaldehyde; 5-Hydroxy-L-tryptophan; Serotonin; Crotonoyl-CoA; Indole-3-acetate; Indole-3-ethanol; N-Acetylserotonin; 7,8-Dihydroxykynurenate; (S)-3-Hydroxybutanoyl-CoA; 7,8-Dihydro-7,8-dihydroxykynurenate; 4-(2-Aminophenyl)-2,4-dioxobutanoate; Melatonin; 4-Hydroxy-2-quinolinecarboxylic acid; 2-Aminophenol; 2-Aminophenoxazin-3-one; N-Acetylisatin; 2-Aminomuconate; N-Acetylindoxyl; Xanthurenic acid; (Indol-3-yl)acetamide; L-Formylkynurenine; 2,3-Dihydroxyindole; Indole-3-acetaldehyde oxime; 3-Indoleacetonitrile; 3-Hydroxy-L-kynurenine; (Indol-3-yl)glycolaldehyde; gamma-Oxalocrotonate; 2-Formylaminobenzaldehyde; Quinolinate; 2-Aminomuconate semialdehyde; 2-Amino-3-carboxymuconate semialdehyde; 5-Hydroxyindoleacetaldehyde; 5-Hydroxyindoleacetate; 3-Hydroxykynurenamine; 4,8-Dihydroxyquinoline; 5-Hydroxykynurenamine; 4,6-Dihydroxyquinoline; Cinnavalininate; 5-(3'-Carboxy-3'-oxopropenyl)-4,6-dihydroxypicolinate; Formyl-N-acetyl-5-methoxykynurenamine; 6-Hydroxymelatonin; 3-Methylindolepyruvate; 4-(2-Amino-3-hydroxyphenyl)-2,4-dioxobutanoate; 5-Hydroxyindolepyruvate; Formyl-5-hydroxykynurenamine; 5-Hydroxy-N-formylkynurenine; 5-Hydroxykynurenine; 4-(2-Amino-5-hydroxyphenyl)-2,4-dioxobutanoate; Formylanthranilate; 5-(2'-Formylethyl)-4,6-dihydroxypicolinate; 5-(2'-Carboxyethyl)-4,6-dihydroxypicolinate; 5-(3'-Carboxy-3'-oxopropyl)-4,6-dihydroxypicolinate; Indoxyl; 5-Methoxytryptamine; 5-Methoxyindoleacetate; 6-Hydroxykynurenate; 8-Methoxykynurenate; 3-Methoxyanthranilate; 5-Hydroxyindoleacetylglycine; 3-Methyldioxyindole; 2-Formaminobenzoylacetate; Glucobrassicin; N-Methylserotonin; N-Methyltryptamine; Skatole; Picolinic acid; Indolylmethylthiohydroximate; Indolylmethyl-desulfoglucosinolate; S-(Indolylmethylthiohydroximoyl)-L-cysteine; N-Hydroxyl-tryptamine; (R)-(Indol-3-yl)lactate; 2-Oxoindole-3-acetate

Modules complete in this genome
- Tryptophan metabolism, tryptophan => kynurenine => 2-aminomuconate (M00038)
- NAD biosynthesis, tryptophan => quinolinate => NAD (M00912)

Related pathways
- Glycolysis / Gluconeogenesis; Phenylalanine, tyrosine and tryptophan biosynthesis; Nicotinate and nicotinamide metabolism
